# miR-409-5p (seed GGUUACC)

Organism: Mus musculus
Source: TargetScanHuman 8.0
Method: default predictions from seed matches in 3' UTRs; a lower score predicts stronger repression; sites lie in this species' sequence aligned to the human 3' UTR, and genes are matched by the human symbol

Members: mmu-miR-409-5p AGGUUACCCGAGCAACUUUGCAU

Cumulative weighted context++ score -0.4 or lower (12):
- Ubxn4 (UBX domain protein 4)
- Ube2l3 (ubiquitin-conjugating enzyme E2L 3)
- Cpsf6 (cleavage and polyadenylation specific factor 6)
- Zfp512b (zinc finger protein 512B)
- Arid4b (AT-rich interaction domain 4B)
- Zfp526 (zinc finger protein 526)
- Camta1 (calmodulin binding transcription activator 1)
- Lrp8 (low density lipoprotein receptor-related protein 8, apolipoprotein e receptor)
- Crebzf (CREB/ATF bZIP transcription factor)
- Usp7 (ubiquitin specific peptidase 7)
- Ndufa2 (NADH:ubiquinone oxidoreductase subunit A2)
- Gng12 (guanine nucleotide binding protein (G protein), gamma 12)

Score from -0.4 to -0.2 (22):
- Adam10 (a disintegrin and metallopeptidase domain 10)
- Akap1 (A kinase anchor protein 1)
- Ccer1 (coiled-coil glutamate-rich protein 1)
- Galnt13 (polypeptide N-acetylgalactosaminyltransferase 13)
- Hapln4 (hyaluronan and proteoglycan link protein 4)
- Hic1 (hypermethylated in cancer 1)
- Hmbs (hydroxymethylbilane synthase)
- Itgb4 (integrin beta 4)
- Kcna1 (potassium voltage-gated channel, shaker-related subfamily, member 1)
- Kif1b (kinesin family member 1B)
- Kpna1 (karyopherin subunit alpha 1)
- Niban1 (niban apoptosis regulator 1)
- Rasl12 (RAS-like, family 12)
- Rimklb (ribosomal modification protein rimK-like family member B)
- Samd4b (sterile alpha motif domain containing 4B)
- Stag2 (STAG2 cohesin complex component)
- Tlx1 (T cell leukemia, homeobox 1)
- Trps1 (transcriptional repressor GATA binding 1)
- Uqcc1 (ubiquinol-cytochrome c reductase complex assembly factor 1)
- Zbtb34 (zinc finger and BTB domain containing 34)
- Zc3h10 (zinc finger CCCH type containing 10)
- Zdhhc9 (zinc finger, DHHC domain containing 9)

Score weaker than -0.2, or not scored (65):
Abat Acvr2a Adcy6 Ago1 Aif1l Ank3 Ankrd13c Ankrd52 Aplp2 Appbp2 Arhgap26 Baz2b C7orf55-LUC7L2 Cbln2 Ccdc85c Cdc42ep1 Celsr3 Dlst Dusp3 Ess2 Fus Grm4 Hmgcr Hoxc11 Hspbap1
Kcnb1 Kcnd3 Kif21b Klf12 Kmt5b Larp4b Lrrtm3 Luc7l2 Luzp1 Marcks Micos10 Mindy2 Mmadhc Mtss1 Mypn Nup43 Nxpe3 Ogfrl1 Pclo Pdap1 Pdhb Pianp Plpp3 Ptk7 Ptprt
Rab5c Rad51d Snx27 Strbp Syngap1 Synrg Tanc2 Tlk1 Tmem200c Tsc22d2 Tshz3 Uck2 Zfp652 Zmiz1 ZNF384
